Insulin receptor signalling cascade

Organism: Schizosaccharomyces pombe
Source: Reactome R-SPO-74751

Inferred computationally, by protein orthology, from the curated human pathway; names of forms and residue numbers follow that pathway's proteins.

Part of: Signaling by Insulin receptor
Sub-pathways:
- IRS-mediated signalling

Evidence (PubMed): 11282018, 9677303

Participating genes (sub-pathways included) (2): ksg1, sck1